Acetyl-CoA biosynthesis in Oceanospirillum linum

Class: Metabolic intermediate biosynthesis. Proteins placed by automatic annotation (unreviewed entries).

Sub-pathway: acetyl-CoA from acetate
Step 1 of 2: acetate kinase (EC 2.7.2.1). Genes: ackA (BTA35_0203035, A0A1T1HFA1)
  acetate + ATP = acetyl phosphate + ADP [RHEA:11352]
